Organism: Lolium perenne
Source: MapMan bin assignment (PLAZA 5.0)

Genes assigned to this bin (3):
- V3.Lp_chr3_0G10432
- V3.Lp_chr7_0.1G1488
- V3.Lp_chr7_0.1G672

MapMan bin: Protein modification > glycosylation > O-linked glycosylation > hydroxyproline O-linked glycosylation > hydroxyproline-O-arabinosyltransferase (HPAT)
Identifier: 18.1.2.1.1
Parent bin: Protein modification > glycosylation > O-linked glycosylation > hydroxyproline O-linked glycosylation
